Organism: Mus musculus (translated from human by orthology)
Evidence: text mining, prediction, high-throughput screens or automatic expansion of pathway diagrams; not curated as such by hand

Text-mined or predicted regulation:
1. Transcription factors without a cited paper, each regulates transcription of [this gene product]: Cebpa, Ctcf, Gata3, Runx1, Sox2, Stat1, Tal1, Tfap2c [PAZAR, DoRothEA confidence D]; Hoxb13 [JASPAR, ReMap, DoRothEA confidence C]; Nme2, Pax8, Pou4f2, Six2, Sox11 [ReMap, DoRothEA confidence D]

Target: Tafa1
Identifier: Q7TPG8
Protein name: Chemokine-like protein TAFA-1